A KEGG organism pathway
Organism: Streptomyces dengpaensis (Prokaryotes > Bacteria > Actinomycetota > Streptomyces)
The steps and any description are KEGG's general ones. This genome's genes are matched to them by orthology.

Reaction sequence 1
1. L-Aspartate => 4-Phospho-L-aspartate. ATP + L-Aspartate <=> ADP + 4-Phospho-L-aspartate (R00480, EC 2.7.2.4). Catalysed by aspartate kinase: C4B68_18470.
2. 4-Phospho-L-aspartate => L-Aspartate 4-semialdehyde. L-Aspartate 4-semialdehyde + Orthophosphate + NADP+ <=> 4-Phospho-L-aspartate + NADPH + H+ (R02291, EC 1.2.1.11). Catalysed by aspartate-semialdehyde dehydrogenase: C4B68_18465, C4B68_26500.
3. L-Aspartate 4-semialdehyde <=> L-Homoserine. L-Homoserine + NAD+ <=> L-Aspartate 4-semialdehyde + NADH + H+ (R01773, EC 1.1.1.3). Catalysed by homoserine dehydrogenase: C4B68_12535. Alternatively: L-Homoserine + NADP+ <=> L-Aspartate 4-semialdehyde + NADPH + H+ (R01775, EC 1.1.1.3). Catalysed by homoserine dehydrogenase: C4B68_12535.
4. L-Homoserine => O-Phospho-L-homoserine. ATP + L-Homoserine <=> ADP + O-Phospho-L-homoserine (R01771, EC 2.7.1.39). Catalysed by homoserine kinase: C4B68_12525.
5. O-Phospho-L-homoserine => L-Threonine. O-Phospho-L-homoserine + H2O <=> L-Threonine + Orthophosphate (R01466, EC 4.2.3.1). Catalysed by threonine synthase: C4B68_12530, C4B68_22215.

Reaction sequence 2
1. L-Aspartate => 4-Phospho-L-aspartate. Reaction R00480 (C4B68_18470), as in step 1 of reaction sequence 1.
2. 4-Phospho-L-aspartate => L-Aspartate 4-semialdehyde. Reaction R02291 (C4B68_18465, C4B68_26500), as in step 2 of reaction sequence 1.
3. L-Aspartate 4-semialdehyde => L-2,4-Diaminobutanoate. L-Glutamate + L-Aspartate 4-semialdehyde <=> 2-Oxoglutarate + L-2,4-Diaminobutanoate (R06977, EC 2.6.1.76). Catalysed by diaminobutyrate-2-oxoglutarate transaminase: C4B68_10290, ectB (C4B68_30990).
4. L-2,4-Diaminobutanoate => N(gamma)-Acetyldiaminobutyrate. L-2,4-Diaminobutanoate + Acetyl-CoA <=> N(gamma)-Acetyldiaminobutyrate + CoA (R06978, EC 2.3.1.178). Catalysed by L-2,4-diaminobutyric acid acetyltransferase: ectA (C4B68_30995).
5. N(gamma)-Acetyldiaminobutyrate => Ectoine. N(gamma)-Acetyldiaminobutyrate <=> H2O + Ectoine (R06979, EC 4.2.1.108). Catalysed by L-ectoine synthase: ectC (C4B68_30985).

Reaction sequence 3
1. Choline => Betaine aldehyde. Choline + Oxygen <=> Betaine aldehyde + Hydrogen peroxide (R01022, EC 1.1.3.17). Catalysed by choline oxidase: C4B68_34525.
2. Betaine aldehyde => Betaine. Betaine aldehyde + NAD+ + H2O <=> Betaine + NADH + 2 H+ (R02565, EC 1.2.1.8). Catalysed by betaine-aldehyde dehydrogenase: C4B68_10320, C4B68_10990, C4B68_11030, C4B68_15500. Alternatively: Betaine aldehyde + NADP+ + H2O <=> Betaine + NADPH + 2 H+ (R02566, EC 1.2.1.8). Catalysed by betaine-aldehyde dehydrogenase: C4B68_10320, C4B68_10990, C4B68_11030, C4B68_15500. Alternatively: Betaine aldehyde + Oxygen + H2O <=> Betaine + Hydrogen peroxide (R08211, EC 1.1.3.17). Catalysed by choline oxidase: C4B68_34525.

Reaction sequence 4
1. 3-Phospho-D-glycerate <=> 3-Phosphonooxypyruvate. 3-Phospho-D-glycerate + NAD+ <=> 3-Phosphonooxypyruvate + NADH + H+ (R01513, EC 1.1.1.95). Catalysed by D-3-phosphoglycerate dehydrogenase / 2-oxoglutarate reductase: C4B68_11665.
2. 3-Phosphonooxypyruvate <=> O-Phospho-L-serine. O-Phospho-L-serine + 2-Oxoglutarate <=> 3-Phosphonooxypyruvate + L-Glutamate (R04173, EC 2.6.1.52). Catalysed by phosphoserine aminotransferase: serC (C4B68_22515).
3. O-Phospho-L-serine => L-Serine. O-Phospho-L-serine + H2O <=> L-Serine + Orthophosphate (R00582, EC 3.1.3.3). Catalysed by phosphoserine phosphatase: C4B68_20215, serB (C4B68_31375).

Reaction sequence 5
1. Glycine + Lipoylprotein <=> [Protein]-S8-aminomethyldihydrolipoyllysine + CO2 (R03425, EC 1.4.4.2). Catalysed by glycine cleavage system P protein (glycine dehydrogenase): C4B68_34720.
2. [Protein]-S8-aminomethyldihydrolipoyllysine + Tetrahydrofolate <=> Dihydrolipoylprotein + 5,10-Methylenetetrahydrofolate + Ammonia (R04125, EC 2.1.2.10). Catalysed by glycine cleavage system T protein (aminomethyltransferase): gcvT (C4B68_11865).
3. Dihydrolipoylprotein => Lipoylprotein. Dihydrolipoylprotein + NAD+ <=> Lipoylprotein + NADH + H+ (R03815, EC 1.8.1.4). Catalysed by dihydrolipoyl dehydrogenase: lpdA (C4B68_29285), lpdA (C4B68_37860).
4. From the substrate of step 2: Glycine + Tetrahydrofolate => Ammonia + 5,10-Methylenetetrahydrofolate. Glycine + Tetrahydrofolate + NAD+ <=> 5,10-Methylenetetrahydrofolate + Ammonia + CO2 + NADH + H+ (R01221, EC 1.4.1.27). Catalysed by glycine cleavage system P protein (glycine dehydrogenase): C4B68_34720; dihydrolipoyl dehydrogenase: lpdA; glycine cleavage system T protein (aminomethyltransferase): gcvT; glycine cleavage system H protein: gcvH (C4B68_11870).

Reaction sequence 6
1. L-Serine + L-Homocysteine => L-Cystathionine. L-Serine + L-Homocysteine <=> L-Cystathionine + H2O (R01290, EC 4.2.1.22). Catalysed by cystathionine beta-synthase: C4B68_23850, C4B68_36865.
2. L-Cystathionine <=> L-Cysteine. L-Cystathionine + H2O <=> L-Cysteine + Ammonia + 2-Oxobutanoate (R01001, EC 4.4.1.1). Catalysed by cystathionine gamma-lyase: C4B68_20235.

Further reactions
- Glycine <=> L-Serine. 5,10-Methylenetetrahydrofolate + Glycine + H2O <=> Tetrahydrofolate + L-Serine (R00945, EC 2.1.2.1). Catalysed by glycine hydroxymethyltransferase: C4B68_11875, C4B68_12480, C4B68_15450.
- L-Serine => Pyruvate. L-Serine <=> Pyruvate + Ammonia (R00220, EC 4.3.1.17, 4.3.1.19). Catalysed by L-serine dehydratase: C4B68_11880; threonine dehydratase: C4B68_02835, C4B68_14730.
- L-2,4-Diaminobutanoate => 1,3-Diaminopropane. L-2,4-Diaminobutanoate <=> 1,3-Diaminopropane + CO2 (R07650, EC 4.1.1.86). Catalysed by L-2,4-diaminobutyrate decarboxylase: C4B68_30180.
- Ectoine => 5-Hydroxyectoine. Ectoine + 2-Oxoglutarate + Oxygen <=> 5-Hydroxyectoine + Succinate + CO2 (R08050, EC 1.14.11.55). Catalysed by ectoine hydroxylase: thpD (C4B68_30980).
- L-Threonine <=> Glycine. L-Threonine <=> Glycine + Acetaldehyde (R00751, EC 4.1.2.48). Catalysed by threonine aldolase: C4B68_36055.
- Glycine => Glyoxylate. Glycine + H2O + Oxygen <=> Glyoxylate + Ammonia + Hydrogen peroxide (R00366, EC 1.4.3.3). Catalysed by D-amino-acid oxidase: C4B68_25870.
- Glycine <=> L-2-Amino-3-oxobutanoic acid. Acetyl-CoA + Glycine <=> CoA + L-2-Amino-3-oxobutanoic acid (R00371, EC 2.3.1.29). Catalysed by glycine C-acetyltransferase: C4B68_04685.
- Aminoacetone => Methylglyoxal. Aminoacetone + H2O + Oxygen <=> Methylglyoxal + Ammonia + Hydrogen peroxide (R02529, EC 1.4.3.21). Catalysed by primary-amine oxidase: C4B68_09095.
- Glycine => Guanidinoacetate. L-Arginine + Glycine <=> L-Ornithine + Guanidinoacetate (R00565, EC 2.1.4.1). Catalysed by glycine amidinotransferase: C4B68_21985.
- Glycine <=> L-Allothreonine. L-Allothreonine <=> Glycine + Acetaldehyde (R06171, EC 4.1.2.48). Catalysed by threonine aldolase: C4B68_36055.
- L-Threonine => 2-Oxobutanoate. L-Threonine <=> 2-Oxobutanoate + Ammonia (R00996, EC 4.3.1.19). Catalysed by threonine dehydratase: C4B68_02835, C4B68_14730.
- L-Threonine => L-2-Amino-3-oxobutanoic acid. L-Threonine + NAD+ <=> L-2-Amino-3-oxobutanoic acid + NADH + H+ (R01465, EC 1.1.1.103). Catalysed by threonine 3-dehydrogenase: C4B68_04690.
- L-Serine => L-Cysteine. L-Serine + Hydrogen sulfide <=> L-Cysteine + H2O (R00891, EC 4.2.1.22). Catalysed by cystathionine beta-synthase: C4B68_23850, C4B68_36865.
- L-Serine => Phosphatidylserine. CDP-diacylglycerol + L-Serine <=> CMP + Phosphatidylserine (R01800, EC 2.7.8.8). Catalysed by CDP-diacylglycerol---serine O-phosphatidyltransferase: pssA (C4B68_06525).
- L-Serine => L-Tryptophan. L-Serine + Indoleglycerol phosphate <=> L-Tryptophan + D-Glyceraldehyde 3-phosphate + H2O (R02722, EC 4.2.1.20). Catalysed by tryptophan synthase alpha chain: C4B68_30000; tryptophan synthase beta chain: trpB (C4B68_29995).
- D-Glycerate => 2-Phospho-D-glycerate. D-Glycerate + ATP <=> 2-Phospho-D-glycerate + ADP (R08572, EC 2.7.1.165). Catalysed by glycerate 2-kinase: C4B68_06560.
- 2-Phospho-D-glycerate <=> 3-Phospho-D-glycerate (R01518, EC 5.4.2.11). Catalysed by 2,3-bisphosphoglycerate-dependent phosphoglycerate mutase: C4B68_21995.

Name of this pathway: Glycine, serine and threonine metabolism - Streptomyces dengpaensis
KEGG pathway sdx00260
Class: Metabolism > Amino acid metabolism

Modules complete in this genome
- Serine biosynthesis, glycerate-3P => serine (M00020)
- Ectoine biosynthesis, aspartate => ectoine (M00033)
- Cysteine biosynthesis, homocysteine + serine => cysteine (M00338)
- Threonine biosynthesis, aspartate => homoserine => threonine (M00018)
- Betaine biosynthesis, choline => betaine (M00555)
- Glycine cleavage system (M00621)
